Organism: Ceratophyllum demersum
Source: MapMan bin assignment (PLAZA 5.0)

Genes assigned to this bin (5):
CDE05G2370, CDE10G1144, CDE05G3507, CDE10G1147, CDE10G0872

MapMan bin: RNA biosynthesis > DNA-dependent RNA polymerase (Pol) complexes > Pol I-V shared regulatory components > subunit 11
Identifier: 15.1.6.9
Parent bin: RNA biosynthesis > DNA-dependent RNA polymerase (Pol) complexes > Pol I-V shared regulatory components
